Transport, Outer Membrane in Halomonas jeotgali Hwa
Subsystem of EMBL GEMs Halomonas jeotgali Hwa, a genome-scale metabolic model of Halomonas jeotgali Hwa. It holds 27 reactions and 6 genes.
The model file names no subsystems; reactions are grouped by the subsystem or pathway that their identifiers have in BiGG, VMH, KEGG or MetaCyc, so a group may be only a fragment of its pathway.

1. 3-methylbutanoic acid transport via diffusion (extracellular to periplasm)
   3-Methylbutanoic acid [extracellular space] <=> 3-Methylbutanoic acid [periplasm]
   Genes: WP_051038318.1

2. 3OXOADPt LPAREN ex RPAREN
   3-Oxoadipate [extracellular space] <=> 3-Oxoadipate [periplasm]

3. Arsenate transporter (extracellular to periplasm)
   Arsenate [extracellular space] <=> Arsenate [periplasm]
   Genes: WP_051038318.1

4. CHOLS LPAREN ex RPAREN
   Choline sulfate [extracellular space] <=> Choline sulfate [periplasm]
   Genes: WP_017430542.1

5. Chloramphenicol transport via TolC system
   Chloramphenicol [periplasm] + H+ [periplasm] => H+ [cytosol] + Chloramphenicol [extracellular space]
   Genes: WP_017429847.1 and WP_017429849.1 and WP_026106118.1

6. Fatty acid (dodecanoate) transport via facilitated irreversible diffusion (extracellular to periplasm)
   Dodecanoate (n-C12:0) [extracellular space] => Dodecanoate (n-C12:0) [periplasm]
   Genes: WP_017431150.1

7. Doxorubicin transport via TolC system
   Doxorubicin [periplasm] + H+ [periplasm] => H+ [cytosol] + Doxorubicin [extracellular space]
   Genes: WP_017429847.1 and WP_017429849.1 and WP_026106118.1

8. Fe-enterobactin transport via ton system (extracellular)
   Fe-enterobactin [extracellular space] + H+ [periplasm] => H+ [cytosol] + Fe-enterobactin [periplasm]

9. Ferrioxamine B fe transport via diffusion extracellular to periplasm
   Ferrioxamine-B-fe [extracellular space] <=> Ferrioxamine-B-fe [periplasm]

10. Fusidic acid transport via TolC system
   Fusidic acid [periplasm] + H+ [periplasm] => H+ [cytosol] + Fusidic acid [extracellular space]
   Genes: WP_017429847.1 and WP_017429849.1 and WP_026106118.1

11. Guanine transport via diffusion (extracellular to periplasm)
   Guanine [extracellular space] <=> Guanine [periplasm]
   Genes: WP_051038318.1

12. Hexadecanoate transport via facilitated irreversible diffusion (extracellular to periplasm)
   Hexadecanoate (n-C16:0) [extracellular space] => Hexadecanoate (n-C16:0) [periplasm]
   Genes: WP_017431150.1

13. Hexadecenoate transport via facilitated irreversible diffusion (extracellular to periplasm)
   Hexadecenoate (n-C16:1) [extracellular space] => Hexadecenoate (n-C16:1) [periplasm]
   Genes: WP_017431150.1

14. Isobutyrate transport via diffusion (extracellular to periplasm)
   Isobutyrate [extracellular space] <=> Isobutyrate [periplasm]
   Genes: WP_051038318.1

15. Minocycline transport via TolC system
   H+ [periplasm] + Minocycline [periplasm] => H+ [cytosol] + Minocycline [extracellular space]
   Genes: WP_017429847.1 and WP_017429849.1 and WP_026106118.1

16. Octadecanoate transport via facilitated irreversible diffusion (extracellular to periplasm)
   Octadecanoate (n-C18:0) [extracellular space] => Octadecanoate (n-C18:0) [periplasm]
   Genes: WP_017431150.1

17. Octadecenoate (n-C18:1) transport via facilitated irreversible diffusion (extracellular to periplasm)
   Octadecenoate (n-C18:1) [extracellular space] => Octadecenoate (n-C18:1) [periplasm]
   Genes: WP_017431150.1

18. Oxalate:Formate antiporter (extracellular to periplasm)
   Oxalate [extracellular space] <=> Oxalate [periplasm]
   Genes: WP_051038318.1

19. Salmochelin S4 Fe III transport via ton system extracellular
   H+ [periplasm] + Salmochelin-S4-Fe-III [extracellular space] => H+ [cytosol] + Salmochelin-S4-Fe-III [periplasm]

20. Toluene  outer membrane porin transport
   Toluene [extracellular space] <=> Toluene [periplasm]
   Genes: WP_051038318.1

21. Tetradecanoate transport via facilitated irreversible diffusion (extracellular to periplasm)
   Tetradecanoate (n-C14:0) [extracellular space] => Tetradecanoate (n-C14:0) [periplasm]
   Genes: WP_017431150.1

22. Tetradecenoate transport via facilitated irreversible diffusion (extracellular to periplasm)
   Tetradecenoate (n-C14:1) [extracellular space] => Tetradecenoate (n-C14:1) [periplasm]
   Genes: WP_017431150.1

23. Tetracycline transport via TolC system
   H+ [periplasm] + Tetracycline [periplasm] => H+ [cytosol] + Tetracycline [extracellular space]
   Genes: WP_017429847.1 and WP_017429849.1 and WP_026106118.1

24. Novobiocin transport via diffusion (extracellular to periplasm)
   Novobiocin [extracellular space] <=> Novobiocin [periplasm]
   Genes: none (spontaneous)

25. Novobiocin transport via TolC system
   H+ [periplasm] + Novobiocin [periplasm] => H+ [cytosol] + Novobiocin [extracellular space]
   Genes: WP_017429847.1 and WP_017429849.1 and WP_026106118.1

26. Rifampin transport via diffusion (extracellular to periplasm)
   Rifampin [extracellular space] <=> Rifampin [periplasm]
   Genes: none (spontaneous)

27. Rifampin transport via TolC system
   H+ [periplasm] + Rifampin [periplasm] => H+ [cytosol] + Rifampin [extracellular space]
   Genes: WP_017429847.1 and WP_017429849.1 and WP_026106118.1

Genes: WP_051038318.1, WP_017430542.1, WP_017429847.1, WP_017429849.1, WP_026106118.1, WP_017431150.1